A KEGG organism pathway
Organism: Trichogramma pretiosum (Eukaryotes > Animals > Insects > Hymenoptera)
Projected from a reference pathway through KEGG orthologs, so not all of it need apply to this organism.

Reaction sequence 1
Step 1: L-Tyrosine <=> 3-(4-Hydroxyphenyl)pyruvate. L-Tyrosine + 2-Oxoglutarate <=> 3-(4-Hydroxyphenyl)pyruvate + L-Glutamate (R00734, EC 2.6.1.1, 2.6.1.5). Catalysed by tyrosine aminotransferase: Tat (106654653); aspartate aminotransferase, cytoplasmic: Got1 (106648220); aspartate aminotransferase, mitochondrial: Got2 (106653639).
Step 2: 3-(4-Hydroxyphenyl)pyruvate => Homogentisate. 3-(4-Hydroxyphenyl)pyruvate + Oxygen <=> Homogentisate + CO2 (R02521, EC 1.13.11.27). Catalysed by 4-hydroxyphenylpyruvate dioxygenase: Hpd (106656412).
Step 3: Homogentisate => 4-Maleylacetoacetate. Homogentisate + Oxygen <=> 4-Maleylacetoacetate (R02519, EC 1.13.11.5). Catalysed by homogentisate 1,2-dioxygenase: hgo (106649372).
Step 4: 4-Maleylacetoacetate <=> 4-Fumarylacetoacetate (R03181, EC 5.2.1.2). Catalysed by maleylacetoacetate isomerase: 106659395, 106660171.
Step 5: 4-Fumarylacetoacetate => Acetoacetate + Fumarate. Acetoacetate + Fumarate <=> 4-Fumarylacetoacetate + H2O (R01364, EC 3.7.1.2). Catalysed by fumarylacetoacetase: Faa (106655136).

Reaction sequence 2 (genes listed for only part of it)
Step 1: L-Tyrosine => 3,4-Dihydroxy-L-phenylalanine. Tetrahydrobiopterin + L-Tyrosine + Oxygen <=> 3,4-Dihydroxy-L-phenylalanine + Dihydrobiopterin + H2O (R01815, EC 1.14.16.2). Catalysed by tyrosine 3-monooxygenase: ple (106652462).
Step 2: 3,4-Dihydroxy-L-phenylalanine => Dopamine. 3,4-Dihydroxy-L-phenylalanine <=> Dopamine + CO2 (R02080, EC 4.1.1.28). Catalysed by aromatic-L-amino-acid/L-tryptophan decarboxylase: Ddc (106654761), 106654798.
Step 3: Dopamine => L-Noradrenaline. Dopamine + 2 Ascorbate + Oxygen <=> L-Noradrenaline + 2 Monodehydroascorbate + H2O (R02535, EC 1.14.17.1). Catalysed by dopamine beta-monooxygenase: Tbh (106655741).
Step 4: L-Noradrenaline => L-Adrenaline. Reaction R02533. No gene is listed for this step.

Further reactions
* 3,4-Dihydroxy-L-phenylalanine => 3,4-Dihydroxyphenylacetaldehyde. 3,4-Dihydroxy-L-phenylalanine + Oxygen + H2O <=> 3,4-Dihydroxyphenylacetaldehyde + CO2 + Ammonia + Hydrogen peroxide (R11916, EC 4.1.1.107). Catalysed by 3,4-dihydroxyphenylacetaldehyde synthase: 106654040, 106649945.
* 3,4-Dihydroxyphenylacetaldehyde => 3,4-Dihydroxyphenylacetate. 3,4-Dihydroxyphenylacetaldehyde + NAD+ + H2O <=> 3,4-Dihydroxyphenylacetate + NADH + H+ (R03300, EC 1.2.1.5). Catalysed by aldehyde dehydrogenase (NAD(P)+): Aldh-III (106660199).
* 3,4-Dihydroxyphenylacetaldehyde => 3,4-Dihydroxyphenylacetate. 3,4-Dihydroxyphenylacetaldehyde + NADP+ + H2O <=> 3,4-Dihydroxyphenylacetate + NADPH + H+ (R03302, EC 1.2.1.5). Catalysed by aldehyde dehydrogenase (NAD(P)+): Aldh-III.
* L-Tyrosine => Tyramine. L-Tyrosine <=> Tyramine + CO2 (R00736, EC 4.1.1.28). Catalysed by aromatic-L-amino-acid/L-tryptophan decarboxylase: Ddc, 106654798.
* 4-Hydroxyphenylacetaldehyde <=> 4-Hydroxyphenylacetate. 4-Hydroxyphenylacetaldehyde + NAD+ + H2O <=> 4-Hydroxyphenylacetate + NADH + H+ (R02695, EC 1.2.1.5). Catalysed by aldehyde dehydrogenase (NAD(P)+): Aldh-III.
* 4-Hydroxyphenylacetaldehyde <=> 4-Hydroxyphenylacetate. 4-Hydroxyphenylacetaldehyde + NADP+ + H2O <=> 4-Hydroxyphenylacetate + NADPH + H+ (R02697, EC 1.2.1.5). Catalysed by aldehyde dehydrogenase (NAD(P)+): Aldh-III.
* 3-Methoxy-4-hydroxyphenylacetaldehyde => Homovanillate. 3-Methoxy-4-hydroxyphenylacetaldehyde + NAD+ + H2O <=> Homovanillate + NADH + H+ (R04888, EC 1.2.1.5). Catalysed by aldehyde dehydrogenase (NAD(P)+): Aldh-III.
* 3-Methoxy-4-hydroxyphenylacetaldehyde => Homovanillate. 3-Methoxy-4-hydroxyphenylacetaldehyde + NADP+ + H2O <=> Homovanillate + NADPH + H+ (R04889, EC 1.2.1.5). Catalysed by aldehyde dehydrogenase (NAD(P)+): Aldh-III.
* 3,4-Dihydroxymandelaldehyde <=> 3,4-Dihydroxymandelate. 3,4-Dihydroxymandelaldehyde + NAD+ + H2O <=> 3,4-Dihydroxymandelate + NADH + H+ (R04882, EC 1.2.1.5). Catalysed by aldehyde dehydrogenase (NAD(P)+): Aldh-III.
* 3,4-Dihydroxymandelaldehyde <=> 3,4-Dihydroxymandelate. 3,4-Dihydroxymandelaldehyde + NADP+ + H2O <=> 3,4-Dihydroxymandelate + NADPH + H+ (R04883, EC 1.2.1.5). Catalysed by aldehyde dehydrogenase (NAD(P)+): Aldh-III.
* 3-Methoxy-4-hydroxyphenylglycolaldehyde => 3-Methoxy-4-hydroxymandelate. 3-Methoxy-4-hydroxyphenylglycolaldehyde + NAD+ + H2O <=> 3-Methoxy-4-hydroxymandelate + NADH + H+ (R04891, EC 1.2.1.5). Catalysed by aldehyde dehydrogenase (NAD(P)+): Aldh-III.
* 3-Methoxy-4-hydroxyphenylglycolaldehyde => 3-Methoxy-4-hydroxymandelate. 3-Methoxy-4-hydroxyphenylglycolaldehyde + NADP+ + H2O <=> 3-Methoxy-4-hydroxymandelate + NADPH + H+ (R04892, EC 1.2.1.5). Catalysed by aldehyde dehydrogenase (NAD(P)+): Aldh-III.
* 3,4-Dihydroxyphenylethyleneglycol <=> 3,4-Dihydroxymandelaldehyde. 3,4-Dihydroxyphenylethyleneglycol + NAD+ <=> 3,4-Dihydroxymandelaldehyde + NADH + H+ (R04880, EC 1.1.1.1). Catalysed by S-(hydroxymethyl)glutathione dehydrogenase / alcohol dehydrogenase: Fdh (106655696).

Other genes on the map
* 106652664: aromatic-L-amino-acid decarboxylase-like [K22329; EC 4.1.1.25]
* 106656585: aromatic-L-amino-acid decarboxylase-like [K22329; EC 4.1.1.25]

Name of this pathway: Tyrosine metabolism - Trichogramma pretiosum
KEGG pathway tpre00350
Class: Metabolism > Amino acid metabolism

Modules complete in this genome
* Tyrosine degradation, tyrosine => homogentisate (M00044)
